Peptidoglycan biosynthesis in Planctopirus hydrillae

Class: Cell wall biogenesis. Proteins placed by automatic annotation (unreviewed entries).

Member: D-alanine--D-alanine ligase (EC 6.3.2.4). Genes: ddl (A6X21_02885, A0A1C3EN43)
  2 D-alanine + ATP = D-alanyl-D-alanine + ADP + phosphate + H(+) [RHEA:11224]
Member: UDP-N-acetylmuramate dehydrogenase (EC 1.3.1.98). Genes: murB (A6X21_02895, A0A1C3EN39)
  UDP-N-acetyl-alpha-D-muramate + NADP(+) = UDP-N-acetyl-3-O-(1-carboxyvinyl)-alpha-D-glucosamine + NADPH + H(+) [RHEA:12248]
Member: UDP-N-acetylmuramoyl-L-alanine--D-glutamate ligase (EC 6.3.2.9). Genes: murD (A6X21_08950, A0A1C3E829)
  UDP-N-acetyl-alpha-D-muramoyl-L-alanine + D-glutamate + ATP = UDP-N-acetyl-alpha-D-muramoyl-L-alanyl-D-glutamate + ADP + phosphate + H(+) [RHEA:16429]
Member: UDP-N-acetylglucosamine 1-carboxyvinyltransferase (EC 2.5.1.7). Genes: murA (A6X21_12630, A0A1C3E5M0)
  phosphoenolpyruvate + UDP-N-acetyl-alpha-D-glucosamine = UDP-N-acetyl-3-O-(1-carboxyvinyl)-alpha-D-glucosamine + phosphate [RHEA:18681]
Member: UDP-N-acetylmuramoyl-L-alanyl-D-glutamate--2,6-diaminopimelate ligase (EC 6.3.2.13). Genes: murE (A6X21_08540, A0A1C3E8L1)
  UDP-N-acetyl-alpha-D-muramoyl-L-alanyl-D-glutamate + meso-2,6-diaminopimelate + ATP = UDP-N-acetyl-alpha-D-muramoyl-L-alanyl-gamma-D-glutamyl-meso-2,6-diaminopimelate + ADP + phosphate + H(+) [RHEA:23676]
Member: UDP-N-acetylmuramoyl-tripeptide--D-alanyl-D-alanine ligase (EC 6.3.2.10). Genes: murF (A6X21_08535, A0A1C3E8A3)
  D-alanyl-D-alanine + UDP-N-acetyl-alpha-D-muramoyl-L-alanyl-gamma-D-glutamyl-meso-2,6-diaminopimelate + ATP = UDP-N-acetyl-alpha-D-muramoyl-L-alanyl-gamma-D-glutamyl-meso-2,6-diaminopimeloyl-D-alanyl-D-alanine + ADP + phosphate + H(+) [RHEA:28374]
Member: phospho-N-acetylmuramoyl-pentapeptide-transferase (EC 2.7.8.13). Genes: mraY (A6X21_08335, A0A1C3E8X1)
  UDP-N-acetyl-alpha-D-muramoyl-L-alanyl-gamma-D-glutamyl-meso-2,6-diaminopimeloyl-D-alanyl-D-alanine + di-trans,octa-cis-undecaprenyl phosphate = di-trans,octa-cis-undecaprenyl diphospho-N-acetyl-alpha-D-muramoyl-L-alanyl-D-glutamyl-meso-2,6-diaminopimeloyl-D-alanyl-D-alanine + UMP [RHEA:28386]
Member: undecaprenyldiphospho-muramoylpentapeptide beta-N-acetylglucosaminyltransferase (EC 2.4.1.227). Genes: murG (A6X21_03930, A0A1C3ENK7)
  di-trans,octa-cis-undecaprenyl diphospho-N-acetyl-alpha-D-muramoyl-L-alanyl-D-glutamyl-meso-2,6-diaminopimeloyl-D-alanyl-D-alanine + UDP-N-acetyl-alpha-D-glucosamine = di-trans,octa-cis-undecaprenyl diphospho-[N-acetyl-alpha-D-glucosaminyl-(1->4)]-N-acetyl-alpha-D-muramoyl-L-alanyl-D-glutamyl-meso-2,6-diaminopimeloyl-D-alanyl-D-alanine + UDP + H(+) [RHEA:31227]
Other members. Genes: A6X21_03520 (A0A1C3ENC5)
